Glyma.19G095300 targets
Glycine max, PlantRegMap

Method: promoter motif matches that lie in conserved elements or pass the FunTFBS conservation filter

Targets with a functional binding site (FunTFBS) (492):
Glyma.01G014200 Glyma.01G055500 Glyma.01G087500 Glyma.01G144400 Glyma.01G161500 Glyma.01G161600 Glyma.01G167200 Glyma.01G187300 Glyma.01G189100 Glyma.01G190200 Glyma.01G190600 Glyma.01G193700 Glyma.01G222700 Glyma.02G008600 Glyma.02G017300 Glyma.02G040800 Glyma.02G041800 Glyma.02G058400 Glyma.02G072500 Glyma.02G103900 Glyma.02G105400 Glyma.02G128000 Glyma.02G145100 Glyma.02G152500 Glyma.02G180000
Glyma.02G192500 Glyma.02G203300 Glyma.02G212200 Glyma.02G213500 Glyma.02G214700 Glyma.02G242700 Glyma.02G251200 Glyma.02G253000 Glyma.02G255000 Glyma.02G263600 Glyma.02G263700 Glyma.02G267800 Glyma.02G280800 Glyma.02G295100 Glyma.02G303800 Glyma.02G308200 Glyma.03G003500 Glyma.03G018800 Glyma.03G022700 Glyma.03G031200 Glyma.03G067700 Glyma.03G126600 Glyma.03G130000 Glyma.03G133900 Glyma.03G144500
Glyma.03G148300 Glyma.03G155600 Glyma.03G173700 Glyma.03G178200 Glyma.03G188100 Glyma.03G222300 Glyma.03G223900 Glyma.03G224700 Glyma.03G227700 Glyma.03G231200 Glyma.03G231400 Glyma.03G236400 Glyma.03G251700 Glyma.03G256700 Glyma.03G258600 Glyma.03G261800 Glyma.04G006300 Glyma.04G008400 Glyma.04G010500 Glyma.04G020400 Glyma.04G041700 Glyma.04G045300 Glyma.04G055100 Glyma.04G062900 Glyma.04G066400
Glyma.04G088200 Glyma.04G092900 Glyma.04G093900 Glyma.04G127000 Glyma.04G135200 Glyma.04G137600 Glyma.04G169900 Glyma.04G176600 Glyma.04G183700 Glyma.04G204100 Glyma.04G219100 Glyma.04G222100 Glyma.04G227700 Glyma.04G227800 Glyma.04G236900 Glyma.04G237400 Glyma.04G238800 Glyma.04G249900 Glyma.05G000700 Glyma.05G006300 Glyma.05G008300 Glyma.05G018800 Glyma.05G022700 Glyma.05G026900 Glyma.05G027400
Glyma.05G031900 Glyma.05G034600 Glyma.05G038700 Glyma.05G043500 Glyma.05G053900 Glyma.05G060800 Glyma.05G097400 Glyma.05G099700 Glyma.05G129200 Glyma.05G187300 Glyma.05G189000 Glyma.05G189500 Glyma.05G189600 Glyma.05G197100 Glyma.05G211200 Glyma.05G212100 Glyma.05G212500 Glyma.05G239100 Glyma.05G246900 Glyma.05G248200 Glyma.06G000400 Glyma.06G006000 Glyma.06G019800 Glyma.06G020500 Glyma.06G052300
Glyma.06G060300 Glyma.06G060400 Glyma.06G066200 Glyma.06G069100 Glyma.06G090200 Glyma.06G094700 Glyma.06G101500 Glyma.06G110400 Glyma.06G113000 Glyma.06G114000 Glyma.06G135500 Glyma.06G143300 Glyma.06G146700 Glyma.06G153900 Glyma.06G159400 Glyma.06G170100 Glyma.06G193000 Glyma.06G193700 Glyma.06G216700 Glyma.06G219700 Glyma.06G244300 Glyma.06G258000 Glyma.06G289900 Glyma.06G292400 Glyma.06G295300
Glyma.06G302800 Glyma.06G322800 Glyma.07G005200 Glyma.07G013900 Glyma.07G016100 Glyma.07G023000 Glyma.07G023100 Glyma.07G028300 Glyma.07G038300 Glyma.07G040100 Glyma.07G046500 Glyma.07G050600 Glyma.07G080300 Glyma.07G085600 Glyma.07G089400 Glyma.07G096500 Glyma.07G127200 Glyma.07G131100 Glyma.07G172800 Glyma.07G190100 Glyma.07G201000 Glyma.07G215300 Glyma.07G223600 Glyma.07G230100 Glyma.07G233200
Glyma.07G246200 Glyma.07G265600 Glyma.07G268500 Glyma.07G269100 Glyma.07G273700 Glyma.08G017600 Glyma.08G018900 Glyma.08G064100 Glyma.08G066200 Glyma.08G076700 Glyma.08G091800 Glyma.08G094900 Glyma.08G107100 Glyma.08G116100 Glyma.08G116700 Glyma.08G137500 Glyma.08G145600 Glyma.08G146700 Glyma.08G147100 Glyma.08G147200 Glyma.08G156000 Glyma.08G193500 Glyma.08G240100 Glyma.08G263900 Glyma.08G281800
Glyma.08G301100 Glyma.08G316700 Glyma.08G333700 Glyma.08G335900 Glyma.08G343500 Glyma.08G357300 Glyma.08G361400 Glyma.08G366700 Glyma.09G005600 Glyma.09G006300 Glyma.09G015900 Glyma.09G018900 Glyma.09G024900 Glyma.09G026800 Glyma.09G028400 Glyma.09G042900 Glyma.09G051200 Glyma.09G052800 Glyma.09G069100 Glyma.09G117100 Glyma.09G132900 Glyma.09G143700 Glyma.09G147500 Glyma.09G174900 Glyma.09G187400
Glyma.09G190600 Glyma.09G191300 Glyma.09G207900 Glyma.09G231400 Glyma.09G231700 Glyma.09G242900 Glyma.09G256400 Glyma.09G270100 Glyma.09G276400 Glyma.09G279200 Glyma.10G014600 Glyma.10G037500 Glyma.10G066100 Glyma.10G085000 Glyma.10G085400 Glyma.10G106600 Glyma.10G113500 Glyma.10G173500 Glyma.10G196100 Glyma.10G209200 Glyma.10G217100 Glyma.10G218800 Glyma.10G233500 Glyma.10G234400 Glyma.10G241600
Glyma.10G274200 Glyma.10G275300 Glyma.10G277800 Glyma.10G286000 Glyma.10G291000 Glyma.11G018900 Glyma.11G020700 Glyma.11G025700 Glyma.11G042600 Glyma.11G045400 Glyma.11G048200 Glyma.11G051000 Glyma.11G051300 Glyma.11G052000 Glyma.11G092000 Glyma.11G105900 Glyma.11G135300 Glyma.11G145800 Glyma.11G146500 Glyma.11G156100 Glyma.11G161300 Glyma.11G184200 Glyma.11G194600 Glyma.11G202000 Glyma.11G213200
Glyma.11G220000 Glyma.11G222600 Glyma.11G223000 Glyma.11G228000 Glyma.11G232800 Glyma.11G237900 Glyma.11G239300 Glyma.11G245200 Glyma.12G001800 Glyma.12G002000 Glyma.12G005200 Glyma.12G013800 Glyma.12G042800 Glyma.12G070700 Glyma.12G074600 Glyma.12G075400 Glyma.12G075800 Glyma.12G117100 Glyma.12G135700 Glyma.12G146100 Glyma.12G181700 Glyma.12G184700 Glyma.12G190700 Glyma.12G195900 Glyma.12G204900
Glyma.12G221400 Glyma.12G231000 Glyma.13G031500 Glyma.13G046700 Glyma.13G055200 Glyma.13G063800 Glyma.13G078400 Glyma.13G093800 Glyma.13G102000 Glyma.13G107400 Glyma.13G111500 Glyma.13G112200 Glyma.13G114200 Glyma.13G175200 Glyma.13G175300 Glyma.13G175400 Glyma.13G192200 Glyma.13G192800 Glyma.13G207800 Glyma.13G214500 Glyma.13G216100 Glyma.13G217700 Glyma.13G247700 Glyma.13G252800 Glyma.13G279900
Glyma.13G339500 Glyma.13G339800 Glyma.13G348200 Glyma.13G355700 Glyma.13G367300 Glyma.13G369400 Glyma.14G018300 Glyma.14G033700 Glyma.14G057200 Glyma.14G060800 Glyma.14G060900 Glyma.14G063500 Glyma.14G077800 Glyma.14G082900 Glyma.14G085500 Glyma.14G086800 Glyma.14G087600 Glyma.14G094500 Glyma.14G097000 Glyma.14G102700 Glyma.14G110500 Glyma.14G150600 Glyma.14G161000 Glyma.14G162300 Glyma.14G179000
Glyma.14G193900 Glyma.14G214700 Glyma.14G220000 Glyma.15G004200 Glyma.15G006600 Glyma.15G015300 Glyma.15G032600 Glyma.15G062100 Glyma.15G071400 Glyma.15G074400 Glyma.15G076500 Glyma.15G076900 Glyma.15G105100 Glyma.15G107900 Glyma.15G110200 Glyma.15G115900 Glyma.15G116300 Glyma.15G127600 Glyma.15G130900 Glyma.15G132500 Glyma.15G134400 Glyma.15G138500 Glyma.15G150200 Glyma.15G151200 Glyma.15G157500
Glyma.15G169100 Glyma.15G190500 Glyma.15G230500 Glyma.15G258100 Glyma.15G259600 Glyma.15G264100 Glyma.15G268100 Glyma.15G272500 Glyma.16G007500 Glyma.16G017400 Glyma.16G019400 Glyma.16G057900 Glyma.16G074200 Glyma.16G090900 Glyma.16G099100 Glyma.16G123900 Glyma.16G153700 Glyma.16G179100 Glyma.17G000800 Glyma.17G004500 Glyma.17G005300 Glyma.17G025700 Glyma.17G027800 Glyma.17G033500 Glyma.17G047500
Glyma.17G066600 Glyma.17G076900 Glyma.17G092700 Glyma.17G094200 Glyma.17G099100 Glyma.17G100000 Glyma.17G107400 Glyma.17G111500 Glyma.17G135500 Glyma.17G165500 Glyma.17G166300 Glyma.17G217200 Glyma.17G234300 Glyma.17G236700 Glyma.17G237600 Glyma.17G242200 Glyma.17G247800 Glyma.17G248100 Glyma.17G251800 Glyma.17G259000 Glyma.18G006000 Glyma.18G017200 Glyma.18G018100 Glyma.18G019400 Glyma.18G035000
Glyma.18G037400 Glyma.18G048800 Glyma.18G064200 Glyma.18G117000 Glyma.18G135000 Glyma.18G153800 Glyma.18G176400 Glyma.18G179500 Glyma.18G198700 Glyma.18G220800 Glyma.18G221600 Glyma.18G251700 Glyma.18G251800 Glyma.18G285600 Glyma.18G285700 Glyma.18G295700 Glyma.18G300300 Glyma.19G000700 Glyma.19G006700 Glyma.19G021400 Glyma.19G038700 Glyma.19G045800 Glyma.19G055400 Glyma.19G064000 Glyma.19G075800
Glyma.19G083400 Glyma.19G109400 Glyma.19G117000 Glyma.19G127800 Glyma.19G129600 Glyma.19G132300 Glyma.19G136200 Glyma.19G143900 Glyma.19G174600 Glyma.19G179000 Glyma.19G194300 Glyma.19G213700 Glyma.19G228400 Glyma.19G234000 Glyma.19G249100 Glyma.19G254800 Glyma.19G257200 Glyma.20G013700 Glyma.20G025500 Glyma.20G027900 Glyma.20G032000 Glyma.20G051100 Glyma.20G106800 Glyma.20G114400 Glyma.20G115800
Glyma.20G117100 Glyma.20G121700 Glyma.20G128600 Glyma.20G130100 Glyma.20G144800 Glyma.20G159900 Glyma.20G173000 Glyma.20G175000 Glyma.20G180100 Glyma.20G181400 Glyma.20G239300 Glyma.20G240100 Glyma.U015100 Glyma.U017300 Glyma.U018000 Glyma.U021300 Glyma.U037400

Targets with a motif in a conserved element (1026):
Glyma.05G051400, Glyma.05G053100, Glyma.10G019700, Glyma.06G170000, Glyma.13G034500, Glyma.13G010000, Glyma.03G037500, Glyma.01G226000, Glyma.18G286100, Glyma.14G017100, Glyma.10G016400, Glyma.16G140100, Glyma.03G185800, Glyma.03G001700, Glyma.10G204600, Glyma.04G155500, Glyma.09G011300, Glyma.15G059600, Glyma.01G213100, Glyma.14G065500, Glyma.06G030000, Glyma.13G017700, Glyma.12G043300, Glyma.09G190800, Glyma.02G103000,
Glyma.08G097400, Glyma.13G014900, Glyma.16G042900, Glyma.04G035900, Glyma.06G055900, Glyma.01G011200, Glyma.03G041100, Glyma.09G181200, Glyma.19G201600, Glyma.13G047300, Glyma.07G222000, Glyma.03G014800, Glyma.12G207000, Glyma.15G023800, Glyma.11G075300, Glyma.07G048200, Glyma.10G025700, Glyma.10G122000, Glyma.04G146800, Glyma.07G251100, Glyma.13G254500, Glyma.01G196200, Glyma.15G006100, Glyma.14G153200, Glyma.13G205400,
Glyma.03G044800, Glyma.01G016300, Glyma.03G165400, Glyma.18G227700, Glyma.06G173900, Glyma.07G154100, Glyma.20G017300, Glyma.02G022700, Glyma.07G048500, Glyma.13G009300, Glyma.04G211600, Glyma.16G044700, Glyma.13G020600, Glyma.03G085600, Glyma.19G156500, Glyma.03G065800, Glyma.06G127400, Glyma.11G184600, Glyma.05G241000, Glyma.04G159900, Glyma.15G257600, Glyma.13G061100, Glyma.13G298100, Glyma.15G070700, Glyma.13G163500,
Glyma.18G099500, Glyma.19G123300, Glyma.14G009500, Glyma.16G016100, Glyma.18G083400, Glyma.13G019500, Glyma.01G046200, Glyma.13G228900, Glyma.04G099900, Glyma.08G065400, Glyma.01G211900, Glyma.13G126500, Glyma.18G273400, Glyma.18G044900, Glyma.01G140000, Glyma.07G124700, Glyma.01G165600, Glyma.07G133800, Glyma.02G296600, Glyma.03G175500, Glyma.17G035000, Glyma.17G158900, Glyma.19G122700, Glyma.08G214500, Glyma.19G171100,
Glyma.17G048100, Glyma.13G005500, Glyma.16G186900, Glyma.05G171400, Glyma.11G074900, Glyma.11G244900, Glyma.18G171700, Glyma.02G217100, Glyma.19G140100, Glyma.02G290900, Glyma.03G076000, Glyma.15G202100, Glyma.19G081300, Glyma.09G005500, Glyma.13G016000, Glyma.02G299700, Glyma.10G222200, Glyma.20G238600, Glyma.11G104100, Glyma.13G015200, Glyma.11G050000, Glyma.02G062500, Glyma.14G155500, Glyma.10G102900, Glyma.10G044200,
Glyma.04G249400, Glyma.01G125800, Glyma.01G071300, Glyma.08G208100, Glyma.13G222600, Glyma.13G021000, Glyma.02G276100, Glyma.01G060300, Glyma.14G076900, Glyma.16G101800, Glyma.17G043700, Glyma.14G065300, Glyma.02G294000, Glyma.04G164600, Glyma.01G174700, Glyma.05G098000, Glyma.11G089400, Glyma.20G243000, Glyma.07G079200, Glyma.18G096700, Glyma.18G158000, Glyma.13G018800, Glyma.03G223500, Glyma.13G021400, Glyma.09G225300,
Glyma.03G124700, Glyma.17G045600, Glyma.09G006600, Glyma.14G188600, Glyma.06G049600, Glyma.02G036800, Glyma.06G039200, Glyma.19G127400, Glyma.11G030000, Glyma.16G104500, Glyma.13G227100, Glyma.02G142600, Glyma.06G208400, Glyma.20G185900, Glyma.10G062700, Glyma.11G076800, Glyma.13G022400, Glyma.05G121700, Glyma.14G010000, Glyma.08G220500, Glyma.14G073200, Glyma.07G169500, Glyma.11G117300, Glyma.11G134800, Glyma.12G167900,
Glyma.05G131800, Glyma.06G284900, Glyma.17G095200, Glyma.13G244200, Glyma.13G015400, Glyma.04G059000, Glyma.19G196600, Glyma.06G033300, Glyma.09G205100, Glyma.17G139700, Glyma.01G150900, Glyma.17G149300, Glyma.08G298500, Glyma.13G321800, Glyma.12G022700, Glyma.19G071300, Glyma.17G094800, Glyma.08G322900, Glyma.07G142700, Glyma.15G272600, Glyma.12G042500, Glyma.16G105600, Glyma.18G192400, Glyma.19G089700, Glyma.04G167900,
Glyma.14G011100, Glyma.14G049700, Glyma.13G156700, Glyma.17G224800, Glyma.04G064600, Glyma.04G233700, Glyma.04G104200, Glyma.10G251900, Glyma.12G110400, Glyma.14G130100, Glyma.14G206200, Glyma.10G275000, Glyma.06G291600, Glyma.08G139800, Glyma.08G008100, Glyma.12G173100, Glyma.15G060200, Glyma.06G171700, Glyma.19G150800, Glyma.U002100, Glyma.06G206600, Glyma.16G017100, Glyma.13G014400, Glyma.07G243900, Glyma.07G150300,
Glyma.02G215100, Glyma.13G301200, Glyma.05G092000, Glyma.06G174200, Glyma.14G101800, Glyma.13G013200, Glyma.10G006400, Glyma.19G076000, Glyma.05G123000, Glyma.04G044900, Glyma.06G191200, Glyma.02G129300, Glyma.09G113300, Glyma.17G167100, Glyma.20G141600, Glyma.05G182100, Glyma.05G157300, Glyma.17G169500, Glyma.02G137900, Glyma.11G096600, Glyma.20G149100, Glyma.07G071300, Glyma.06G045800, Glyma.13G017200, Glyma.15G202300,
Glyma.16G082800, Glyma.13G019300, Glyma.13G020900, Glyma.19G238400, Glyma.17G061500, Glyma.06G153200, Glyma.15G044800, Glyma.07G049900, Glyma.20G156500, Glyma.13G021100, Glyma.03G198900, Glyma.13G322500, Glyma.03G264600, Glyma.02G261700, Glyma.16G177500, Glyma.03G222100, Glyma.15G025500, Glyma.09G183700, Glyma.13G013300, Glyma.13G360500, Glyma.13G022700, Glyma.02G099500, Glyma.07G201200, Glyma.08G051000, Glyma.13G022800,
Glyma.16G144800, Glyma.02G086500, Glyma.09G095400, Glyma.15G094600, Glyma.09G245400, Glyma.08G132900, Glyma.13G021300, Glyma.12G038000, Glyma.06G104500, Glyma.06G120300, Glyma.14G190400, Glyma.13G259800, Glyma.06G294500, Glyma.10G163100, Glyma.17G165300, Glyma.02G258700, Glyma.12G148200, Glyma.06G014300, Glyma.04G156700, Glyma.13G063100, Glyma.11G245300, Glyma.17G115700, Glyma.04G023900, Glyma.01G208200, Glyma.15G214900,
Glyma.15G165400, Glyma.12G030800, Glyma.17G116600, Glyma.11G069700, Glyma.09G026900, Glyma.11G082500, Glyma.13G213900, Glyma.13G363700, Glyma.17G106100, Glyma.14G116000, Glyma.02G255200, Glyma.06G320200, Glyma.10G149800, Glyma.01G041400, Glyma.13G022900, Glyma.03G209400, Glyma.08G052400, Glyma.12G225600, Glyma.12G218600, Glyma.18G188400, Glyma.13G020000, Glyma.12G178000, Glyma.20G042600, Glyma.08G164200, Glyma.08G038500,
Glyma.12G039800, Glyma.04G018400, Glyma.12G063400, Glyma.08G084100, Glyma.08G080600, Glyma.13G018200, Glyma.U005700, Glyma.13G237000, Glyma.05G012700, Glyma.05G031700, Glyma.15G121700, Glyma.13G014000, Glyma.16G142500, Glyma.06G124800, Glyma.17G059100, Glyma.13G199300, Glyma.07G211300, Glyma.17G102700, Glyma.08G131000, Glyma.01G053000, Glyma.13G107900, Glyma.13G023400, Glyma.07G165300, Glyma.14G207600, Glyma.13G016800,
Glyma.07G080400, Glyma.08G037400, Glyma.16G076100, Glyma.14G130400, Glyma.06G030200, Glyma.18G071000, Glyma.20G035300, Glyma.12G230300, Glyma.13G273200, Glyma.03G161800, Glyma.16G095100, Glyma.02G068500, Glyma.20G082000, Glyma.18G000900, Glyma.13G319100, Glyma.13G019100, Glyma.13G311000, Glyma.10G213400, Glyma.04G088100, Glyma.16G058100, Glyma.16G142700, Glyma.18G257000, Glyma.13G022300, Glyma.02G102900, Glyma.11G230800,
Glyma.01G238700, Glyma.08G355700, Glyma.19G192800, Glyma.08G257700, Glyma.04G048400, Glyma.01G004600, Glyma.19G219300, Glyma.02G251500, Glyma.02G015300, Glyma.04G055800, Glyma.20G223000, Glyma.12G160200, Glyma.04G217300, Glyma.04G202000, Glyma.19G178300, Glyma.13G361600, Glyma.19G206800, Glyma.13G018400, Glyma.15G266300, Glyma.08G258400, Glyma.04G246600, Glyma.01G223800, Glyma.15G256500, Glyma.09G207400, Glyma.13G366000,
Glyma.12G221500, Glyma.08G088800, Glyma.08G134100, Glyma.18G247800, Glyma.12G004900, Glyma.14G012000, Glyma.02G215400, Glyma.16G066200, Glyma.18G290900, Glyma.20G050000, Glyma.05G229600, Glyma.16G069300, Glyma.12G062700, Glyma.08G153700, Glyma.05G101300, Glyma.19G034500, Glyma.04G219000, Glyma.02G144200, Glyma.11G207600, Glyma.14G036000, Glyma.13G011200, Glyma.20G145500, Glyma.12G035700, Glyma.05G010900, Glyma.07G161800,
Glyma.10G075200, Glyma.13G016600, Glyma.11G053100, Glyma.14G197400, Glyma.02G250200, Glyma.06G007500, Glyma.13G017100, Glyma.15G066100, Glyma.02G271300, Glyma.15G252700, Glyma.08G218700, Glyma.15G118400, Glyma.01G152800, Glyma.04G231900, Glyma.02G125400, Glyma.03G260700, Glyma.03G090000, Glyma.11G117100, Glyma.19G096400, Glyma.04G038700, Glyma.13G017800, Glyma.16G023400, Glyma.19G012400, Glyma.08G340200, Glyma.09G211400,
Glyma.01G011300, Glyma.03G140900, Glyma.13G019800, Glyma.08G048000, Glyma.01G101800, Glyma.20G117000, Glyma.20G158400, Glyma.11G082200, Glyma.17G159400, Glyma.11G064900, Glyma.13G024200, Glyma.17G256800, Glyma.18G282100, Glyma.01G112100, Glyma.13G230200, Glyma.15G058500, Glyma.13G021600, Glyma.13G016500, Glyma.08G258800, Glyma.05G113000, Glyma.17G217400, Glyma.04G227400, Glyma.13G237900, Glyma.19G248900, Glyma.13G013400,
Glyma.09G264300, Glyma.10G013600, Glyma.07G187600, Glyma.13G103100, Glyma.17G071300, Glyma.06G002800, Glyma.05G187900, Glyma.07G214900, Glyma.12G038300, Glyma.02G296400, Glyma.10G011800, Glyma.10G084500, Glyma.17G238900, Glyma.17G133800, Glyma.01G014700, Glyma.12G170100, Glyma.07G021300, Glyma.17G188000, Glyma.09G183800, Glyma.13G330500, Glyma.17G167800, Glyma.16G014800, Glyma.09G212100, Glyma.20G179800, Glyma.19G252600,
Glyma.20G155100, Glyma.02G024400, Glyma.13G019400, Glyma.20G148800, Glyma.02G202600, Glyma.16G085600, Glyma.13G020200, Glyma.08G214600, Glyma.09G222500, Glyma.01G088000, Glyma.07G010400, Glyma.15G006900, Glyma.08G250800, Glyma.08G107900, Glyma.04G211700, Glyma.15G168200, Glyma.04G212300, Glyma.20G216700, Glyma.04G145900, Glyma.06G163600, Glyma.01G211500, Glyma.13G152900, Glyma.05G072200, Glyma.05G129400, Glyma.05G210900,
Glyma.01G093100, Glyma.20G074100, Glyma.16G177600, Glyma.16G179500, Glyma.18G143000, Glyma.07G086100, Glyma.13G018600, Glyma.11G028800, Glyma.14G034800, Glyma.02G095400, Glyma.18G076900, Glyma.14G004200, Glyma.U044900, Glyma.09G111800, Glyma.11G049700, Glyma.13G019700, Glyma.11G170200, Glyma.18G165400, Glyma.07G087000, Glyma.17G113600, Glyma.01G212500, Glyma.19G247600, Glyma.02G268000, Glyma.18G066500, Glyma.07G198300,
Glyma.04G138800, Glyma.13G340600, Glyma.17G057100, Glyma.08G079000, Glyma.11G066800, Glyma.17G202100, Glyma.05G110200, Glyma.10G152300, Glyma.11G012900, Glyma.13G012700, Glyma.08G262400, Glyma.15G070200, Glyma.14G091900, Glyma.09G212800, Glyma.09G011800, Glyma.11G248000, Glyma.08G259300, Glyma.18G119300, Glyma.17G046000, Glyma.06G034000, Glyma.01G219600, Glyma.06G246100, Glyma.07G128200, Glyma.08G266100, Glyma.11G256100,
Glyma.01G115000, Glyma.03G047100, Glyma.14G066400, Glyma.10G079400, Glyma.05G134400, Glyma.13G026600, Glyma.13G014800, Glyma.09G061900, Glyma.07G212100, Glyma.13G019000, Glyma.03G121400, Glyma.20G020400, Glyma.08G018500, Glyma.09G000400, Glyma.11G126300, Glyma.13G013800, Glyma.12G088200, Glyma.02G199700, Glyma.04G038200, Glyma.15G083300, Glyma.16G018500, Glyma.01G213500, Glyma.09G045600, Glyma.12G050900, Glyma.19G221700,
Glyma.17G242100, Glyma.14G094100, Glyma.02G189300, Glyma.13G016200, Glyma.15G115800, Glyma.09G185200, Glyma.17G074200, Glyma.11G160000, Glyma.06G296000, Glyma.17G053500, Glyma.12G072400, Glyma.14G020000, Glyma.06G246000, Glyma.10G238100, Glyma.11G039800, Glyma.03G159700, Glyma.02G125600, Glyma.09G071800, Glyma.20G111800, Glyma.03G124300, Glyma.09G110100, Glyma.08G243500, Glyma.10G028900, Glyma.07G136600, Glyma.03G131900,
Glyma.12G148600, Glyma.14G056200, Glyma.12G115700, Glyma.06G174700, Glyma.08G008700, Glyma.09G231200, Glyma.13G017500, Glyma.06G208000, Glyma.13G014100, Glyma.13G100700, Glyma.07G105700, Glyma.09G068000, Glyma.18G033300, Glyma.08G161500, Glyma.06G002100, Glyma.13G017600, Glyma.04G220800, Glyma.10G215200, Glyma.20G103400, Glyma.10G203100, Glyma.11G069800, Glyma.09G047200, Glyma.15G095800, Glyma.18G296900, Glyma.13G138300,
Glyma.14G220400, Glyma.07G037900, Glyma.09G209900, Glyma.04G252300, Glyma.18G117100, Glyma.13G253500, Glyma.05G051700, Glyma.16G053000, Glyma.03G192300, Glyma.18G006700, Glyma.13G013500, Glyma.18G257400, Glyma.10G022900, Glyma.10G107600, Glyma.13G023000, Glyma.13G018000, Glyma.09G010100, Glyma.13G309200, Glyma.01G075500, Glyma.10G032900, Glyma.08G315700, Glyma.07G056100, Glyma.07G092400, Glyma.19G027300, Glyma.17G066100,
Glyma.13G022600, Glyma.13G207100, Glyma.19G140900, Glyma.07G084200, Glyma.13G012000, Glyma.15G274700, Glyma.04G213400, Glyma.05G234700, Glyma.04G170600, Glyma.04G207600, Glyma.19G157700, Glyma.04G183300, Glyma.13G023500, Glyma.08G223400, Glyma.13G304100, Glyma.13G073800, Glyma.07G067700, Glyma.06G116100, Glyma.18G143900, Glyma.14G090700, Glyma.15G100300, Glyma.12G043000, Glyma.13G165000, Glyma.10G258900, Glyma.11G076200,
Glyma.17G038700, Glyma.10G040400, Glyma.15G163200, Glyma.18G286000, Glyma.14G177400, Glyma.03G240900, Glyma.17G131900, Glyma.17G118600, Glyma.15G248200, Glyma.17G166600, Glyma.03G195700, Glyma.17G087700, Glyma.14G026100, Glyma.09G080600, Glyma.15G237600, Glyma.06G049200, Glyma.13G018300, Glyma.03G162900, Glyma.04G049100, Glyma.17G068800, Glyma.05G114400, Glyma.13G015100, Glyma.18G054000, Glyma.09G094100, Glyma.07G208800,
Glyma.08G283700, Glyma.19G101500, Glyma.08G089100, Glyma.17G092200, Glyma.11G155600, Glyma.06G297300, Glyma.04G091800, Glyma.09G232700, Glyma.14G170300, Glyma.12G016000, Glyma.13G017400, Glyma.11G057100, Glyma.17G136300, Glyma.12G223600, Glyma.U033500, Glyma.06G054200, Glyma.05G173700, Glyma.13G015800, Glyma.08G174400, Glyma.20G169300, Glyma.12G154000, Glyma.06G092000, Glyma.13G014300, Glyma.03G204300, Glyma.06G058700,
Glyma.13G016900, Glyma.15G159000, Glyma.19G263600, Glyma.13G360100, Glyma.18G186000, Glyma.13G020700, Glyma.02G219400, Glyma.01G074800, Glyma.18G187200, Glyma.02G217800, Glyma.08G170400, Glyma.06G275300, Glyma.03G101400, Glyma.11G045700, Glyma.13G091500, Glyma.13G019200, Glyma.19G104600, Glyma.07G074900, Glyma.15G076100, Glyma.01G150000, Glyma.06G063300, Glyma.13G127000, Glyma.08G274400, Glyma.19G009300, Glyma.16G035100,
Glyma.05G037800, Glyma.10G160900, Glyma.18G040900, Glyma.07G212500, Glyma.19G148700, Glyma.03G159800, Glyma.15G102600, Glyma.18G217600, Glyma.15G120700, Glyma.06G110200, Glyma.13G299500, Glyma.14G083000, Glyma.06G158200, Glyma.19G036500, Glyma.18G175800, Glyma.17G261500, Glyma.13G217800, Glyma.13G131800, Glyma.13G017900, Glyma.06G012200, Glyma.15G002300, Glyma.18G245100, Glyma.07G128300, Glyma.05G032400, Glyma.17G089300,
Glyma.09G172500, Glyma.17G154100, Glyma.09G132800, Glyma.05G097100, Glyma.13G018500, Glyma.19G219500, Glyma.18G283500, Glyma.13G012300, Glyma.04G205300, Glyma.06G218600, Glyma.03G063100, Glyma.02G011200, Glyma.07G097600, Glyma.12G075300, Glyma.13G020500, Glyma.17G170000, Glyma.12G229200, Glyma.02G248500, Glyma.03G137300, Glyma.13G328200, Glyma.13G021800, Glyma.10G211300, Glyma.13G217000, Glyma.06G018700, Glyma.18G220000,
Glyma.20G181900, Glyma.04G116500, Glyma.02G016700, Glyma.08G289300, Glyma.14G049500, Glyma.20G060400, Glyma.07G055900, Glyma.18G278100, Glyma.09G129800, Glyma.09G133600, Glyma.20G097300, Glyma.19G172200, Glyma.06G136600, Glyma.06G059700, Glyma.18G123400, Glyma.04G191100, Glyma.14G146100, Glyma.06G126400, Glyma.10G050800, Glyma.13G021200, Glyma.06G089600, Glyma.U030500, Glyma.11G233700, Glyma.18G128900, Glyma.08G322500,
Glyma.16G041000, Glyma.11G051600, Glyma.01G153000, Glyma.11G154700, Glyma.13G015300, Glyma.15G098700, Glyma.06G243500, Glyma.07G208400, Glyma.02G171900, Glyma.09G218000, Glyma.03G111500, Glyma.01G080900, Glyma.17G238700, Glyma.16G150000, Glyma.17G248900, Glyma.12G227100, Glyma.15G107000, Glyma.19G142000, Glyma.02G201400, Glyma.16G073100, Glyma.05G181000, Glyma.19G161000, Glyma.11G238000, Glyma.02G193300, Glyma.07G092500,
Glyma.14G219700, Glyma.18G193600, Glyma.02G100100, Glyma.18G205000, Glyma.17G164400, Glyma.07G072500, Glyma.02G288700, Glyma.19G117300, Glyma.08G163100, Glyma.18G275600, Glyma.06G160200, Glyma.04G052200, Glyma.04G090100, Glyma.09G056900, Glyma.06G249300, Glyma.15G233700, Glyma.12G054900, Glyma.13G133800, Glyma.04G237600, Glyma.02G160500, Glyma.06G141800, Glyma.04G158600, Glyma.03G012600, Glyma.15G263300, Glyma.06G126600,
Glyma.16G111000, Glyma.01G078100, Glyma.04G245100, Glyma.12G022500, Glyma.04G238900, Glyma.07G207400, Glyma.04G132200, Glyma.18G150000, Glyma.03G080600, Glyma.13G047500, Glyma.15G025100, Glyma.13G011700, Glyma.03G199000, Glyma.06G143400, Glyma.01G203200, Glyma.18G006200, Glyma.19G016400, Glyma.18G028200, Glyma.01G204000, Glyma.02G302200, Glyma.13G160000, Glyma.17G082200, Glyma.13G366300, Glyma.13G105900, Glyma.01G205600,
Glyma.04G007700, Glyma.02G118500, Glyma.11G031600, Glyma.13G015600, Glyma.03G243300, Glyma.17G258700, Glyma.13G015900, Glyma.08G016400, Glyma.17G259300, Glyma.07G203700, Glyma.17G222700, Glyma.07G060500, Glyma.19G075000, Glyma.02G302800, Glyma.16G156400, Glyma.16G122500, Glyma.15G089600, Glyma.16G041800, Glyma.06G264700, Glyma.19G065600, Glyma.13G252200, Glyma.17G246100, Glyma.20G062700, Glyma.07G191000, Glyma.05G242200,
Glyma.10G021500, Glyma.02G206600, Glyma.06G131100, Glyma.13G023100, Glyma.10G195000, Glyma.12G203100, Glyma.11G039000, Glyma.08G040800, Glyma.04G254700, Glyma.17G229300, Glyma.05G081700, Glyma.10G269400, Glyma.17G008400, Glyma.17G239200, Glyma.18G215300, Glyma.17G051900, Glyma.13G236600, Glyma.11G171600, Glyma.04G082400, Glyma.05G116800, Glyma.17G262700, Glyma.02G011300, Glyma.02G116400, Glyma.10G282900, Glyma.14G128200,
Glyma.19G069200, Glyma.20G031200, Glyma.13G019600, Glyma.04G213000, Glyma.19G184000, Glyma.10G044500, Glyma.10G210800, Glyma.19G109100, Glyma.13G012900, Glyma.19G036400, Glyma.01G017800, Glyma.08G019300, Glyma.17G122600, Glyma.14G061300, Glyma.04G050200, Glyma.07G172000, Glyma.09G192700, Glyma.04G049700, Glyma.13G022200, Glyma.08G218800, Glyma.07G141900, Glyma.13G018900, Glyma.04G027200, Glyma.13G012100, Glyma.18G166800,
Glyma.02G274300, Glyma.11G034000, Glyma.13G284000, Glyma.12G172500, Glyma.17G155500, Glyma.01G079700, Glyma.15G132600, Glyma.13G017000, Glyma.17G104200, Glyma.13G371500, Glyma.12G042100, Glyma.12G203600, Glyma.03G254400, Glyma.02G152800, Glyma.05G176700, Glyma.11G030200, Glyma.19G226300, Glyma.02G059600, Glyma.05G037100, Glyma.05G227100, Glyma.18G142500, Glyma.06G053300, Glyma.10G221600, Glyma.12G153900, Glyma.16G083100,
Glyma.13G097100
